Chromatin organisation > post-translational histone modification > histone acetylation > NuA4 histone acetyltransferase complex > Piccolo module > acetyltransferase component HAM
Calamus simplicifolius, MapMan bin assignment (PLAZA 5.0)

Identifier: 12.3.1.1.1.3
Parent bin: Chromatin organisation > post-translational histone modification > histone acetylation > NuA4 histone acetyltransferase complex > Piccolo module

Genes assigned to this bin (5):
CALSI_Maker00009893, CALSI_Maker00024257, CALSI_Maker00024826, CALSI_Maker00024831, CALSI_Maker00026624
